One subsystem of EMBL GEMs Aliiglaciecola lipolytica E3, a genome-scale metabolic model of Aliiglaciecola lipolytica E3: 3 reactions and 6 genes.
The model file names no subsystems; reactions are grouped by the subsystem or pathway that their identifiers have in BiGG, VMH, KEGG or MetaCyc, so a group may be only a fragment of its pathway.

- Crotonoyl-CoA + H+ + NADH → Butanoyl-CoA + NAD+ in the cytosol. Acyl-CoA dehydrogenase (butanoyl-CoA) (EC 1.3.99.2), encoded by WP_008843826.1 or WP_008844032.1.
- H+ + Trans-Hex-2-enoyl-CoA + NADH → Hexanoyl-CoA (n-C6:0CoA) + NAD+ in the cytosol. Acyl-CoA dehydrogenase (hexanoyl-CoA) (EC 1.3.1.44), encoded by WP_008843826.1 or WP_008844032.1 or WP_008844361.1.
- ATP + CoA + Tetradecanoate (n-C14:0) → AMP + Diphosphate + Tetradecanoyl-CoA (n-C14:0CoA) in the cytosol. Fatty acid  CoA ligase  tetradecanoate, encoded by WP_008843817.1 or WP_008843820.1 or WP_008843827.1.

Genes: WP_008843826.1, WP_008844032.1, WP_008844361.1, WP_008843817.1, WP_008843820.1, WP_008843827.1

Subsystem: Fatty Acid Degradation